MapMan bin: Cell cycle organisation > cytokinesis > endoplasmic reticulum (ER) reorganisation > ER-associated protein (Reticulon)
Species: Lactuca sativa
Database: MapMan bin assignment (PLAZA 5.0)
Identifier: 13.4.5.1
Parent bin: Cell cycle organisation > cytokinesis > endoplasmic reticulum (ER) reorganisation

Genes assigned to this bin (17):
Lsat_1_v5_gn_8_98740, Lsat_1_v5_gn_8_6361, Lsat_1_v5_gn_8_99581, Lsat_1_v5_gn_9_42821, Lsat_1_v5_gn_5_155541, Lsat_1_v5_gn_3_9921, Lsat_1_v5_gn_4_168300, Lsat_1_v5_gn_8_86660, Lsat_1_v5_gn_8_141581, Lsat_1_v5_gn_2_124901, Lsat_1_v5_gn_3_35581, Lsat_1_v5_gn_4_14841, Lsat_1_v5_gn_9_57040, Lsat_1_v5_gn_8_41400, Lsat_1_v5_gn_6_84741, Lsat_1_v5_gn_7_86441, Lsat_1_v5_gn_3_138621
